L-valine degradation in Mesorhizobium sangaii

Class: Amino-acid degradation. Proteins placed by automatic annotation (unreviewed entries).

Member: 3-hydroxyisobutyrate dehydrogenase (EC 1.1.1.31). Genes: HNQ71_003296 (A0A841PKC9)
  3-hydroxy-2-methylpropanoate + NAD(+) = 2-methyl-3-oxopropanoate + NADH + H(+) [RHEA:17681]
